One subsystem of Gut microbiome atlas model msp_1239, a genome-scale metabolic model of unclassified Christensenellaceae-Catabacteriaceae (metagenomic species pangenome msp_1239): 4 reactions.
The model file names no subsystems; reactions are grouped by the subsystem or pathway that their identifiers have in BiGG, VMH, KEGG or MetaCyc, so a group may be only a fragment of its pathway.

1. Sphingomyelin cholinephosphohydrolase, EC 3.1.4.12
   H2O + Sphingomyelin → Ceramide + Phosphocholine  (cytosol)

2. beta-D-Galactosyl-1,4-beta-D-glucosylceramide galactohydrolase, EC 3.2.1.23
   H2O + LacCer → beta D-Galactose + Glucocerebroside  (cytosol)

3. Acylneuraminyl hydrolase, EC 3.2.1.18
   H2O + GM4 → Neu5Ac + Cerebroside  (cytosol)

4. beta-D-Galactosyl-1,4-beta-D-glucosylceramide galactohydrolase, EC 3.2.1.23
   H2O + LacCer → Galactose + Glucocerebroside  (cytosol)

Subsystem: Sphingolipid metabolism